A KEGG organism pathway
Organism: Columba livia (rock pigeon) (Eukaryotes > Animals > Birds > other Neoaves)
Projected from a reference pathway through KEGG orthologs, so not all of it need apply to this organism.

Interactions and regulation (reference wiring, genes placed by orthology)
- Key: -> activation, -| inhibition, => induced expression, =| repressed expression, --- binding, -+- dissociation, ..> indirect effect, -/- lost interaction, ... state change.
- VAMP1/VAMP3/102083552 [VAMP2] -> the complex of SNAP23 + STX1A group (STX1A, STX2, STX3, STX4, 102089596 [STX1B_2_3])
- VAMP4 -> the complex of SNAP23 + STX1A group
- VAMP4 -> the complex of STX16 + STX6 + VTI1B/VTI1A
- YKT6 -> the complex of VTI1B/VTI1A + STX8 + STX7
- BET1L/BET1 -> the complex of SEC22B + GOSR2
- SEC22B -> the complex of BNIP1 + USE1 + STX18

Genes
- STX1A (102098780): syntaxin-1A [K04560]
- 102089596: syntaxin-1B [K08486]
- STX2 (102092329): syntaxin-2 [K08486]
- STX3 (102095357): syntaxin-3 isoform X1 [K08486]
- STX4 (102089411): syntaxin-4 [K13502]
- STX19 (102087688): syntaxin-19 [K08487]
- STX11 (102090405): syntaxin-11 [K08487]
- STX7 (102092740): syntaxin-7 [K08488]
- STX16 (102095811): syntaxin-16 [K08489]
- STX17 (102093583): syntaxin-17 [K08491]
- STX18 (102089242): syntaxin-18 isoform X1 [K08492]
- VTI1B (102087992): vesicle transport through interaction with t-SNAREs homolog 1B [K08493]
- VTI1A (102091747): vesicle transport through interaction with t-SNAREs homolog 1A isoform X2 [K08493]
- GOSR1 (102098763): Golgi SNAP receptor complex member 1 isoform X2 [K08495]
- GOSR2 (102086606): Golgi SNAP receptor complex member 2 isoform X1 [K08496]
- BNIP1 (102088883): vesicle transport protein SEC20 [K08497]
- STX6 (102097325): syntaxin-6 [K08498]
- STX8 (102084134): syntaxin-8 [K08501]
- BET1L (102089766): BET1-like protein [K08504]
- BET1 (102097646): BET1 homolog [K08504]
- USE1 (102085981): vesicle transport protein USE1 [K08507]
- SNAP23 (102095198): synaptosomal-associated protein 23 [K08508]
- SNAP29 (102087132): LOW QUALITY PROTEIN: synaptosomal-associated protein 29 [K08509]
- VAMP1 (102098601): vesicle-associated membrane protein 1 [K08510]
- 102083552: vesicle-associated membrane protein 2 isoform X2 [K13504]
- VAMP3 (102088095): vesicle-associated membrane protein 3 isoform X1 [K13505]
- VAMP8 (102090374): vesicle-associated membrane protein 8 [K08512]
- VAMP4 (102098514): vesicle-associated membrane protein 4 [K08513]
- VAMP7 (102097133): vesicle-associated membrane protein 7 [K08515]
- YKT6 (102083887): synaptobrevin homolog YKT6 [K08516]
- SEC22B (102098812): vesicle-trafficking protein SEC22b [K08517]

Name of this pathway: SNARE interactions in vesicular transport - Columba livia (rock pigeon)
KEGG pathway clv04130
Class: Genetic Information Processing > Folding, sorting and degradation
